Organism: Capnocytophaga granulosa. Proteins placed by automatic annotation (unreviewed entries).

Sub-pathway: 2-hydroxy-3-oxobutyl phosphate from D-ribulose 5-phosphate
Step 1 of 1: 3,4-dihydroxy-2-butanone-4-phosphate synthase (EC 4.1.99.12). Genes: ribB (SAMN05444420_10111, A0A1H2Q2H0)
  D-ribulose 5-phosphate = (2S)-2-hydroxy-3-oxobutyl phosphate + formate + H(+) [RHEA:18457]

Sub-pathway: 5-amino-6-(D-ribitylamino)uracil from GTP
Step 2 of 4: diaminohydroxyphosphoribosylaminopyrimidine deaminase (EC 3.5.4.26); 5-amino-6-(5-phosphoribosylamino)uracil reductase (EC 1.1.1.193). Genes: SAMN05444420_101106 (A0A1H2QBN4)
  2,5-diamino-6-hydroxy-4-(5-phosphoribosylamino)-pyrimidine + H2O + H(+) = 5-amino-6-(5-phospho-D-ribosylamino)uracil + NH4(+) [RHEA:21868]
  5-amino-6-(5-phospho-D-ribitylamino)uracil + NADP(+) = 5-amino-6-(5-phospho-D-ribosylamino)uracil + NADPH + H(+) [RHEA:17845]

Sub-pathway: riboflavin from 2-hydroxy-3-oxobutyl phosphate and 5-amino-6-(D-ribitylamino)uracil
Step 1 of 2: 6,7-dimethyl-8-ribityllumazine synthase (EC 2.5.1.78). Genes: ribH (SAMN05444420_10231, A0A1H2SYT4)
  (2S)-2-hydroxy-3-oxobutyl phosphate + 5-amino-6-(D-ribitylamino)uracil = 6,7-dimethyl-8-(1-D-ribityl)lumazine + phosphate + 2 H2O + H(+) [RHEA:26152]

Pathway: riboflavin biosynthesis (cofactor biosynthesis) in Capnocytophaga granulosa.
